Organism: Populus trichocarpa
Source: MapMan bin assignment (PLAZA 5.0)

Genes assigned to this bin (1):
- LOC127905543 (ATP synthase subunit alpha, mitochondrial)

MapMan bin: Cellular respiration > oxidative phosphorylation > ATP synthase complex > peripheral MF1 subcomplex > subunit alpha
Identifier: 2.4.6.2.1
Parent bin: Cellular respiration > oxidative phosphorylation > ATP synthase complex > peripheral MF1 subcomplex
